A KEGG organism pathway
Organism: Mycobacteroides chelonae (Prokaryotes > Bacteria > Actinomycetota > Mycobacteroides)
The steps and any description are KEGG's general ones. This genome's genes are matched to them by orthology.
Only part of this genome's gene assignments is listed here.

Reactions
- L-Selenocysteine => L-Alanine + Hydrogen selenide. L-Selenocysteine + Reduced acceptor <=> Hydrogen selenide + L-Alanine + Acceptor (R03599, EC 4.4.1.16). Catalysed by cysteine desulfurase / selenocysteine lyase: BB28_01100.
- Selenate => Adenylyl selenate. ATP + Selenate <=> Diphosphate + Adenylyl selenate (R04929, EC 2.7.7.4). Catalysed by bifunctional enzyme CysN/CysC: BB28_21530; sulfate adenylyltransferase subunit 1: BB28_09030; sulfate adenylyltransferase subunit 2: BB28_08390, BB28_09035, BB28_21525.
- Se-Methyl-L-selenocysteine => Methaneselenol. Se-Methyl-L-selenocysteine + H2O <=> Pyruvate + Ammonia + Methaneselenol (R09366, EC 4.4.1.1). Catalysed by cystathionine gamma-lyase: BB28_16585.
- L-Selenocysteine => L-Selenocystathionine. O-Phosphorylhomoserine + L-Selenocysteine <=> L-Selenocystathionine + Orthophosphate (R04944, EC 2.5.1.48). Catalysed by cystathionine gamma-synthase: BB28_05950.
- Selenohomocysteine => L-Selenomethionine. Selenohomocysteine + 5-Methyltetrahydropteroyltri-L-glutamate <=> L-Selenomethionine + Tetrahydropteroyltri-L-glutamate (R09365, EC 2.1.1.13, 2.1.1.14). Catalysed by 5-methyltetrahydrofolate--homocysteine methyltransferase: BB28_10695; 5-methyltetrahydropteroyltriglutamate--homocysteine methyltransferase: BB28_23585.
- L-Selenomethionine => Methaneselenol. L-Selenomethionine + H2O <=> Methaneselenol + Ammonia + 2-Oxobutanoate (R04770, EC 4.4.1.1). Catalysed by cystathionine gamma-lyase: BB28_16585.
- L-Selenomethionine => Selenomethionyl-tRNA(Met). ATP + L-Selenomethionine + tRNA(Met) <=> AMP + Diphosphate + Selenomethionyl-tRNA(Met) (R04773, EC 6.1.1.10). Catalysed by methionyl-tRNA synthetase: BB28_05540.
- L-Selenocysteine => L-Selenocystathionine. O-Succinyl-L-homoserine + L-Selenocysteine <=> L-Selenocystathionine + Succinate (R04946, EC 2.5.1.48). Catalysed by cystathionine gamma-synthase: BB28_05950.
- Selenate => Selenite. Selenite + H2O + Ferricytochrome c <=> Selenate + Ferrocytochrome c (R07229, EC 1.97.1.9). Catalysed by putative selenate reductase molybdopterin-binding subunit: BB28_14735.

This pathway is Selenocompound metabolism - Mycobacteroides chelonae.
KEGG pathway mche00450
Class: Metabolism > Metabolism of other amino acids
